Pantothenate and CoA biosynthesis in Methanosalsum zhilinae DSM 4017
Subsystem of KBase model GCF_000217995.1, a genome-scale metabolic model of Methanosalsum zhilinae DSM 4017. It holds 10 reactions and 5 genes.
The model file names no subsystems; reactions are grouped by the subsystem or pathway that their identifiers have in BiGG, VMH, KEGG or MetaCyc, so a group may be only a fragment of its pathway.

1. ATP:pantothenate 4'-phosphotransferase, EC 2.7.1.33
   ATP + PAN <-> ADP + H+ + 4-phosphopantothenate  (cytosol)
   Genes: MZHIL_RS02540

2. (R)-4'-Phosphopantothenate:L-cysteine ligase, EC 6.3.2.5
   CTP + L-Cysteine + 4-phosphopantothenate -> PPi + CMP + 2 H+ + (R)-4'-Phosphopantothenoyl-L-cysteine  (cytosol)
   Genes: coaBC

3. N-[(R)-4'-Phosphopantothenoyl]-L-cysteine carboxy-lyase, EC 4.1.1.36
   H+ + (R)-4'-Phosphopantothenoyl-L-cysteine -> CO2 + Phosphopantetheine  (cytosol)
   Genes: coaBC

4. ATP:pantetheine-4'-phosphate adenylyltransferase, EC 2.7.7.3
   ATP + Phosphopantetheine -> PPi + Dephospho-CoA  (cytosol)

5. ATP:dephospho-CoA 3'-phosphotransferase, EC 2.7.1.24
   ATP + Dephospho-CoA -> ADP + CoA + H+  (cytosol)
   Genes: MZHIL_RS10095

6. [Acyl-carrier-protein] 4'-pantetheine-phosphohydrolase, EC 3.1.4.14
   2 H+ + Phosphopantetheine + apo-ACP -> H2O + ACP  (cytosol)

7. (R)-4'-Phosphopantothenate:L-cysteine ligase, EC 6.3.2.5, 6.3.2.51
   ATP + L-Cysteine + 4-phosphopantothenate -> PPi + AMP + 2 H+ + (R)-4'-Phosphopantothenoyl-L-cysteine  (cytosol)
   Genes: coaBC

8. (R)-Pantoate:NADP+ 2-oxidoreductase, EC 1.1.1.169
   NADP + Pantoate <-> NADPH + H+ + 2-Dehydropantoate  (cytosol)
   Genes: ilvC

9. 2,3-Dihydroxy-3-methylbutanoate:NADP+ oxidoreductase (isomerizing), EC 1.1.1.86
   NADPH + H+ + ALCTT <-> NADP + 2,3-Dihydroxy-isovalerate  (cytosol)
   Genes: ilvC

10. 2,3-Dihydroxy-3-methylbutanoate hydro-lyase, EC 4.2.1.9
   2,3-Dihydroxy-isovalerate -> H2O + 3-Methyl-2-oxobutanoate  (cytosol)
   Genes: ilvD